Phospholipid metabolism in Garicola koreensis

Class: Lipid metabolism. Proteins placed by automatic annotation (unreviewed entries).

Other members. Genes: FHX47_001268 (A0A7W5TUR4), FHX47_001109 (A0A7W5XKY3)
